Organism: Camptotheca acuminata
Source: CacuminataCyc enzyme list, placed on PMN pathways by enzyme name (computationally predicted pathway/genome database)

Steps:
1. (3S)-2,3-epoxy-2,3-dihydrosqualene => α-amyrin (EC 5.4.99.40)
   enzyme: alpha-amyrin synthase, encoded by CACGENE21185, CACGENE21187

Genes (2): CACGENE21185, CACGENE21187

The pathway described above is: α-amyrin biosynthesis

Identifier: PWY-5377
Pathway class: Triterpenoid Biosynthesis
Evidence in the reference record: experimental
References: PMID 11247608

Summary (from the reference record of this pathway):
Thousands of nonsteroidal triterpenes have been identified, though functions for specific compounds remain to be determined. The triterpene α-amyrin is synthesized from oxidosqualene by a multifunctional 2,3-oxidosqualene-triterpene cyclase, β-amyrin synthase. This enzyme catalyzes the cyclization, rearrangement and deprotonation of oxidosqualene to simultaneously form the triterpene compounds α-amyrin, β-amyrin, and lupeol[PMID 11247608].
